Plant polysaccharide degradation in Prevotella shahii JCM 12083
Subsystem of AGORA2 Prevotella shahii JCM 12083, a genome-scale metabolic model of Prevotella shahii JCM 12083, version 2.01. It holds 5 reactions and 7 genes.
Reactions are grouped by the subsystem they have in other AGORA2 strains.

- H2O + Stachyose <-> D-Galactose + Raffinose in the cytoplasm. a-galactosidase (stachyose) (EC 3.2.1.22), encoded by g.242275.CDS.422 or g.242275.CDS.132 or g.242275.CDS.1757. MetaNetX MNXR35877.
- H2O + Raffinose -> D-Galactose + Sucrose in the cytoplasm. Raffinose galactohydrolase (EC 3.2.1.22), encoded by g.242275.CDS.1757 or g.242275.CDS.422 or g.242275.CDS.132. MetaNetX MNXR32322.
- H2O + Sucrose -> D-Fructose + D-glucose in the cytoplasm. sucrose hydrolyzing enzyme (EC 3.2.1.26), encoded by g.242275.CDS.1755 or g.242275.CDS.931 or g.242275.CDS.90. MetaNetX MNXR93687.
- H2O + Raffinose -> D-Fructose + Melibiose in the cytoplasm. raffinose hydrolyzing enzyme (EC 3.2.1.26), encoded by g.242275.CDS.1746. MetaNetX MNXR84097.
- H2O + Melibiose -> D-Galactose + D-glucose in the cytoplasm. a-galactosidase (melibiose) (EC 3.2.1.22), encoded by g.242275.CDS.1757 or g.242275.CDS.422 or g.242275.CDS.132. MetaNetX MNXR93706.